stachyose degradation

Organism: Zea mays CML69
Source: MaizeGDB_E2P2_CML69 E2P2 pathway table (computationally predicted pathway/genome database)

Steps:
1. stachyose + H2O => raffinose + α-D-galactopyranose (EC 3.2.1.22; RXN-11501)
   enzyme: alpha-galactosidase, encoded by Zm00020ab005140, Zm00020ab012030, Zm00020ab045560, Zm00020ab045590, Zm00020ab089860, Zm00020ab089870, Zm00020ab254920, Zm00020ab310360, Zm00020ab335020
2. raffinose + H2O => α-D-galactopyranose + sucrose (EC 3.2.1; RXN-11502)
   no enzyme is linked to this step in the database
3. α-D-galactopyranose + ATP => H+ + α-D-galactose 1-phosphate + ADP (EC 2.7.1.6; GALACTOKIN-RXN)
   enzyme: galactokinase, encoded by Zm00020ab064030
   follows step 4
4. H+ + α-D-galactose 1-phosphate + UTP => UDP-α-D-galactose + diphosphate (EC 2.7.7.10, 2.7.7.64; UTPHEXPURIDYLYLTRANS-RXN)
   enzyme: UTP--hexose-1-phosphate uridylyltransferase, encoded by Zm00020ab229660, Zm00020ab380620
   follows step 5
5. UDP-α-D-galactose <=> UDP-α-D-glucose (EC 5.1.3.2; UDPGLUCEPIM-RXN)
   enzyme: UDP-glucose 4-epimerase, encoded by Zm00020ab017300, Zm00020ab043380, Zm00020ab098830, Zm00020ab145320, Zm00020ab314280, Zm00020ab323780
6. UDP-α-D-glucose + α-D-galactose 1-phosphate => UDP-α-D-galactose + α-D-glucopyranose 1-phosphate (EC 2.7.7.12; GALACTURIDYLYLTRANS-RXN)
   no enzyme is linked to this step in the database
   follows step 3
7. α-D-glucopyranose 1-phosphate + UTP + H+ <=> UDP-α-D-glucose + diphosphate (EC 2.7.7.64, 2.7.7.9; GLUC1PURIDYLTRANS-RXN)
   enzyme: UTP-monosaccharide-1-phosphate uridylyltransferase, encoded by Zm00020ab229660, Zm00020ab380620
   follows step 5, 3

Genes (18): Zm00020ab005140, Zm00020ab012030, Zm00020ab045560, Zm00020ab045590, Zm00020ab089860, Zm00020ab089870, Zm00020ab254920, Zm00020ab310360, Zm00020ab335020, Zm00020ab064030, Zm00020ab229660, Zm00020ab380620, Zm00020ab017300, Zm00020ab043380, Zm00020ab098830, Zm00020ab145320, Zm00020ab314280, Zm00020ab323780

Identifier: PWY-6527
Pathway class: Sugar Degradation
Evidence in the reference record: computational

Summary (from the reference record of this pathway):
Translocation of raffinose and stachyose is pronounced in members of the Cucurbitaceae family. One of the photosynthetic products in Cucurbitaceae is translocated as raffinose and stachyose [PMID 12943544]. Galactose metabolism in fruits is poorly understood as compared to sucrose metabolism, Cucurbitaceae plants are excellent models to elucidate the various pathways of galactose metabolism, particularly those involved in fruit ripening [PMID 16829585]. This pathway describes the degradation of stachyose and raffinose and recruitment of α-D-galactose into the fruit sink where a series of enzymes phosphorylate them. Free galactose is not present in the sink tissues. The raffinose and stachyose oligosaccharides are first subjected to α-galactosidase activity, which release free galactose into the sink tissue. The pathway begins by the hydrolytic removal of α-D-galactose and is translocated into the fruit sink [PMID 16662141].
